MapMan bin: Chromatin organisation > post-translational histone modification > histone acetylation > NuA4 histone acetyltransferase complex > helicase component RVB
Species: Arabidopsis thaliana
Database: MapMan bin assignment (PLAZA 5.0)
Identifier: 12.3.1.1.4
Parent bin: Chromatin organisation > post-translational histone modification > histone acetylation > NuA4 histone acetyltransferase complex

Genes assigned to this bin (3):
- AT3G49830 (P-loop containing nucleoside triphosphate hydrolases superfamily protein)
- AT5G67630 (P-loop containing nucleoside triphosphate hydrolases superfamily protein)
- RIN1 (P-loop containing nucleoside triphosphate hydrolases superfamily protein)
